Organism: Anopheles dirus. Proteins placed by automatic annotation (unreviewed entries).

Sub-pathway: D-ribose 5-phosphate from beta-D-ribopyranose
Step 2 of 2: ribokinase (EC 2.7.1.15). Genes: ADIR010257 (A0A182NRG7)
  D-ribose + ATP = D-ribose 5-phosphate + ADP + H(+) [RHEA:13697]

Pathway: D-ribose degradation (carbohydrate metabolism) in Anopheles dirus.
